Biotin biosynthesis in Stenotrophomonas daejeonensis

Class: Cofactor biosynthesis. Proteins placed by automatic annotation (unreviewed entries).

Sub-pathway: 7,8-diaminononanoate from 8-amino-7-oxononanoate (SAM route)
Step 1 of 1: adenosylmethionine--8-amino-7-oxononanoate transaminase (EC 2.6.1.62). Genes: bioA (ABB34_14355, A0A0R0DRY8)
  (8S)-8-amino-7-oxononanoate + S-adenosyl-L-methionine = S-adenosyl-4-methylsulfanyl-2-oxobutanoate + (7R,8S)-7,8-diammoniononanoate [RHEA:16861]

Sub-pathway: biotin from 7,8-diaminononanoate
Step 1 of 2: dethiobiotin synthase (EC 6.3.3.3). Genes: bioD (ABB34_14360, A0A0R0DEX8)
  (7R,8S)-7,8-diammoniononanoate + CO2 + ATP = (4R,5S)-dethiobiotin + ADP + phosphate + 3 H(+) [RHEA:15805]
  (7R,8S)-8-amino-7-(carboxyamino)nonanoate + ATP = (4R,5S)-dethiobiotin + ADP + phosphate + H(+) [RHEA:63684]
Step 2 of 2: biotin synthase (EC 2.8.1.6). Genes: bioB (ABB34_01765, A0A0R0E104)
  (4R,5S)-dethiobiotin + (sulfur carrier)-SH + 2 reduced [2Fe-2S]-[ferredoxin] + 2 S-adenosyl-L-methionine = (sulfur carrier)-H + biotin + 2 5'-deoxyadenosine + 2 L-methionine + 2 oxidized [2Fe-2S]-[ferredoxin] [RHEA:22060]

Not placed at a step:
Member: malonyl-[acyl-carrier protein] O-methyltransferase (EC 2.1.1.197). Genes: bioC (ABB34_01845, A0A0R0E2J1)
  malonyl-[ACP] + S-adenosyl-L-methionine = malonyl-[ACP] methyl ester + S-adenosyl-L-homocysteine [RHEA:17105]
Member: 8-amino-7-oxononanoate synthase (EC 2.3.1.47). Genes: bioF (ABB34_01835, A0A0R0ECN9)
  6-carboxyhexanoyl-[ACP] + L-alanine + H(+) = (8S)-8-amino-7-oxononanoate + holo-[ACP] + CO2 [RHEA:42288]
Member: pimeloyl-[acyl-carrier protein] methyl ester esterase (EC 3.1.1.85). Genes: bioH (ABB34_01840, A0A0R0EDE9)
  6-carboxyhexanoyl-[ACP] methyl ester + H2O = 6-carboxyhexanoyl-[ACP] + methanol + H(+) [RHEA:42700]
